EMBL GEMs Loktanella soesokkakensis CECT 8367: Fatty Acid Degradation
Organism: Loktanella soesokkakensis CECT 8367
3 reactions and 3 genes.
The model file names no subsystems; reactions are grouped by the subsystem or pathway that their identifiers have in BiGG, VMH, KEGG or MetaCyc, so a group may be only a fragment of its pathway.

1. Acyl-CoA dehydrogenase (butanoyl-CoA), EC 1.3.99.2
   Crotonoyl-CoA + H+ + NADH -> Butanoyl-CoA + NAD+  (cytosol)
   Genes: CLV79_RS04865 or CLV79_RS08635

2. Acyl-CoA dehydrogenase (hexanoyl-CoA), EC 1.3.1.44
   H+ + Trans-Hex-2-enoyl-CoA + NADH -> Hexanoyl-CoA (n-C6:0CoA) + NAD+  (cytosol)
   Genes: CLV79_RS04865 or CLV79_RS08635

3. Fatty acid  CoA ligase  tetradecanoate
   ATP + CoA + Tetradecanoate (n-C14:0) -> AMP + Diphosphate + Tetradecanoyl-CoA (n-C14:0CoA)  (cytosol)
   Genes: CLV79_RS11105